Clusters of the STRING functional association network
Organism: Monodelphis domestica

Cytochrome P450, E-class, group I, and Steroid hormone biosynthesis: F6S1F1_MONDO, LOC100013114, SRD5A1, CYP19A1, CYP1A1, UGT8, LOC100012668, CYP2F1, LOC100015520, LOC100018927, F7BVA3_MONDO, CYP2S1, CYP2W1, CYP7A1, F7CPS4_MONDO, LOC100029871, CYP11A1, CYP2E1, F6SQD6_MONDO, F6V1R8_MONDO, F6X7M8_MONDO, HSD17B8, CYP4F22, LOC100011399, F6ZD68_MONDO, HSD17B1, CYP21A2, SOAT1, HSD17B2, CYP27A1, CYP24A1, STS, CYP27B1, F7AZK5_MONDO, F7CLC5_MONDO, LOC100031907, F6TJ06_MONDO, VDR, UGT2A1, LOC100023606, CYP2R1, LOC100015233, LOC100020348, UGT1A6, LOC100023582, HSD17B3, CBR4, CYP26C1, ENSMODP00000054456, CYP2D6, LOC100025250, ENSMODP00000055900
Cytochrome P450, E-class, group I, and Steroid hormone biosynthesis: F6S1F1_MONDO, LOC100013114, SRD5A1, CYP19A1, CYP1A1, UGT8, LOC100012668, CYP2F1, LOC100015520, F7BVA3_MONDO, CYP2S1, CYP2W1, CYP7A1, F7CPS4_MONDO, LOC100029871, CYP11A1, CYP2E1, F6SQD6_MONDO, F6V1R8_MONDO, F6X7M8_MONDO, HSD17B8, CYP4F22, LOC100011399, F6ZD68_MONDO, HSD17B1, CYP21A2, SOAT1, HSD17B2, CYP27A1, CYP24A1, STS, CYP27B1, F7AZK5_MONDO, F7CLC5_MONDO, F6TJ06_MONDO, VDR, UGT2A1, CYP2R1, LOC100015233, LOC100020348, LOC100023582, HSD17B3, CBR4, CYP26C1, CYP2D6, LOC100025250, ENSMODP00000055900
Cytochrome P450, E-class, group I, and Steroid hormone biosynthesis: F6S1F1_MONDO, LOC100013114, SRD5A1, CYP19A1, CYP1A1, UGT8, LOC100012668, CYP2F1, LOC100015520, F7BVA3_MONDO, CYP2S1, CYP7A1, F7CPS4_MONDO, LOC100029871, CYP11A1, CYP2E1, F6SQD6_MONDO, F6V1R8_MONDO, F6X7M8_MONDO, HSD17B8, CYP4F22, LOC100011399, F6ZD68_MONDO, HSD17B1, CYP21A2, SOAT1, HSD17B2, CYP27A1, STS, F7AZK5_MONDO, F7CLC5_MONDO, F6TJ06_MONDO, UGT2A1, LOC100015233, LOC100020348, LOC100023582, HSD17B3, CBR4, CYP26C1, CYP2D6, LOC100025250, ENSMODP00000055900
E2F-DP heterodimerization region, and Rb C-terminal domain: E2F1, TFDP1, E2F5, E2F4, RB1, E2F3, E2F2, RBL2, TFDP2, RBL1
Steroid hormone biosynthesis, and Cytochrome P450, E-class, group I, CYP2A-like: F6S1F1_MONDO, LOC100013114, SRD5A1, CYP19A1, LOC100012668, LOC100015520, CYP2S1, CYP7A1, LOC100029871, CYP11A1, CYP2E1, F6SQD6_MONDO, F6X7M8_MONDO, HSD17B8, HSD17B1, CYP21A2, SOAT1, HSD17B2, CYP27A1, STS, UGT2A1, LOC100015233, HSD17B3, CBR4, LOC100025250, ENSMODP00000055900
Steroid hormone biosynthesis, and Cytochrome P450, E-class, group I, CYP2A-like: F6S1F1_MONDO, LOC100013114, SRD5A1, CYP19A1, LOC100012668, LOC100015520, CYP2S1, LOC100029871, CYP2E1, F6SQD6_MONDO, HSD17B8, HSD17B1, HSD17B2, UGT2A1, LOC100015233, HSD17B3, CBR4, LOC100025250, ENSMODP00000055900
Steroid hormone biosynthetic process, and Glucocorticoid biosynthesis: F6S1F1_MONDO, SRD5A1, CYP19A1, LOC100012668, F6SQD6_MONDO, HSD17B8, HSD17B1, HSD17B2, HSD17B3, CBR4, ENSMODP00000055900
Androgen biosynthesis, and C21-steroid hormone biosynthetic process: F6S1F1_MONDO, SRD5A1, CYP19A1, LOC100012668, HSD17B3
Rb-E2F complex, and Lens fiber cell apoptotic process: E2F1, TFDP1, RB1, E2F3, E2F2
Mixed, incl. Cellular glucuronidation, and Cytochrome P450, E-class, group I, CYP1: LOC100013114, CYP2S1, LOC100029871, CYP2E1, UGT2A1
Mixed, incl. Sterol catabolic process, and Glucocorticoid biosynthetic process: CYP7A1, CYP11A1, F6X7M8_MONDO, CYP21A2, SOAT1, CYP27A1, STS
Mixed, incl. Fatty acids, and Cytochrome P450, E-class, group I, CYP2A-like: UGT8, F7BVA3_MONDO, F7CPS4_MONDO, F6V1R8_MONDO, LOC100011399, F6ZD68_MONDO, F7AZK5_MONDO, F7CLC5_MONDO, F6TJ06_MONDO, LOC100020348, LOC100023582, CYP26C1, CYP2D6
Fatty acids, and Estrogen 2-hydroxylase activity: UGT8, F7CPS4_MONDO, LOC100011399, F7CLC5_MONDO, LOC100023582
Cytochrome P450, E-class, group I, CYP2A-like, and Miscellaneous substrates: F7BVA3_MONDO, F7AZK5_MONDO, F6TJ06_MONDO, CYP26C1, CYP2D6
Vitamins, and Vitamin D response element binding: CYP2W1, CYP24A1, CYP27B1, VDR, CYP2R1
Cytochrome P450 superfamily, and Transposition, RNA-mediated: F6TIX3_MONDO, K7DZH3_MONDO, ENSMODP00000040840, ENSMODP00000042216, ENSMODP00000044515, ENSMODP00000047670, ENSMODP00000053038
Phosphorylation of proteins involved in G1/S transition by active Cyclin E:Cdk2 complexes, and PCNA-p21 complex: CCNE2, CDK3, CCNA1, CDKN1A, F6V3Z4_MONDO, CCNE1
Cholesterol biosynthesis, and Terpenoid backbone biosynthesis: HSD17B7, HSD3B7, SQLE, HMGCR, MVD, MVK, R3HDM4, ERG28, LBR, NSDHL, IDI2, LOC100021638, FBXO43, RCE1, SIGMAR1, CYP7B1, PDSS1, FAXDC2, FNTB, FNTA, TM7SF2, EBP, LOC100028071, SC5D, DHDDS, SDR42E1, CYP20A1, FBXO30, RUSC1, PMVK, ZMPSTE24, NUS1, PDSS2, FBXO40, CYP39A1, LOC100021214, COQ2, LSS, FDFT1, K7DZY9_MONDO, CREBL2, RGS22, ENSMODP00000046861, ENSMODP00000048668, METRN, HMGCS1, MSMO1, GGPS1, ENSMODP00000055649, CHURC1, FDPS, ICMT, ENSMODP00000059620, LOC100021613
Cholesterol biosynthesis, and Prenyltransferase activity: HSD17B7, HSD3B7, SQLE, HMGCR, MVD, MVK, R3HDM4, ERG28, LBR, NSDHL, IDI2, LOC100021638, FBXO43, SIGMAR1, CYP7B1, PDSS1, FAXDC2, FNTB, FNTA, TM7SF2, EBP, LOC100028071, SC5D, DHDDS, SDR42E1, CYP20A1, FBXO30, PMVK, NUS1, PDSS2, FBXO40, CYP39A1, LOC100021214, COQ2, LSS, FDFT1, K7DZY9_MONDO, RGS22, ENSMODP00000046861, ENSMODP00000048668, HMGCS1, MSMO1, GGPS1, ENSMODP00000055649, FDPS, ENSMODP00000059620, LOC100021613
Mixed, incl. Steroid biosynthesis, and Cytochrome P450, E-class, group IV: HSD17B7, HSD3B7, SQLE, R3HDM4, ERG28, LBR, NSDHL, FBXO43, SIGMAR1, CYP7B1, FAXDC2, TM7SF2, EBP, LOC100028071, SC5D, SDR42E1, CYP20A1, CYP39A1, LSS, FDFT1, K7DZY9_MONDO, RGS22, ENSMODP00000046861, MSMO1
Mixed, incl. Steroid biosynthesis, and B cell chemotaxis: HSD17B7, HSD3B7, SQLE, ERG28, LBR, NSDHL, FBXO43, SIGMAR1, CYP7B1, FAXDC2, TM7SF2, LOC100028071, SC5D, SDR42E1, LSS, FDFT1, RGS22, ENSMODP00000046861, MSMO1
Steroid biosynthesis, and Sterol 14-demethylase activity: HSD17B7, SQLE, ERG28, LBR, NSDHL, SIGMAR1, FAXDC2, TM7SF2, LOC100028071, SC5D, LSS, FDFT1, ENSMODP00000046861, MSMO1
Mixed, incl. Fatty acid hydroxylase, and 3-keto sterol reductase activity: HSD17B7, ERG28, NSDHL, SC5D, LSS, MSMO1
Isoprenoid biosynthetic process, and F-box only protein 30/40: HMGCR, MVD, MVK, IDI2, LOC100021638, PDSS1, FNTB, FNTA, DHDDS, FBXO30, PMVK, NUS1, PDSS2, FBXO40, LOC100021214, COQ2, ENSMODP00000048668, HMGCS1, GGPS1, ENSMODP00000055649, FDPS, ENSMODP00000059620, LOC100021613
Terpenoid backbone biosynthesis: HMGCR, MVD, MVK, IDI2, LOC100021638, PDSS1, FNTB, FNTA, DHDDS, PMVK, NUS1, PDSS2, LOC100021214, COQ2, HMGCS1, GGPS1, ENSMODP00000059620
Terpenoid backbone biosynthesis: HMGCR, MVD, MVK, IDI2, LOC100021638, PMVK, LOC100021214, HMGCS1, GGPS1, ENSMODP00000059620
Sterol biosynthesis: HMGCR, MVD, MVK, PMVK, HMGCS1
Prenyltransferase activity: PDSS1, FNTB, FNTA, DHDDS, NUS1, PDSS2, COQ2
Quinone biosynthetic process, and ABC1 atypical kinase-like domain: COQ5, ADCK1, COQ4, COQ7, COQ6, COQ8B, ADCK5, COQ10B, COQ9, ADCK2, COQ3, COQ8A, ITPRIP, ITPRIPL2, ATL2
Ubiquinone biosynthesis complex, and ADCK3-like domain: COQ5, COQ4, COQ7, COQ6, COQ8B, COQ10B, COQ9, COQ3, COQ8A, ITPRIP
Ubiquinone biosynthesis complex: COQ5, COQ7, COQ6, COQ9, COQ3
Drug-mediated inhibition of CDK4/CDK6 activity, and Cyclin-dependent kinase inhibitor: CDKN1B, CCND2, CDKN2C, CDK6, CCND1, CCND3
Mixed, incl. Flavin monooxygenase-like, and Lipase, eukaryotic: FAM135B, LOC100617961, LOC100023529, LOC100017133, LOC100020065, FMO3, LOC100020127, FMO2, F7EWE6_MONDO, LOC100020188, LOC100020223, F6X4K4_MONDO, F7GDE7_MONDO, LOC100020912, LIPM, F7EPL9_MONDO, F7E7P9_MONDO, F7DNS0_MONDO, FAM135A, FMO5, H9H7D8_MONDO, LOC100024614, F6XDV0_MONDO, K7E1K6_MONDO, TVP23A, PECR, NEXMIF, RHBDL2, ENSMODP00000047945, LOC100021431, ENSMODP00000048935, ISOC1, LOC100013050, PTRH2, ENSMODP00000052060, KLHDC10, ENSMODP00000052459, LOC100017088, EPHX4, FAM177B, FMO1
Mixed, incl. Flavin monooxygenase-like, and Partial AB-hydrolase lipase domain: LOC100617961, LOC100023529, LOC100017133, LOC100020065, FMO3, LOC100020127, FMO2, F7EWE6_MONDO, LOC100020188, LOC100020223, F7GDE7_MONDO, LOC100020912, F7EPL9_MONDO, F7E7P9_MONDO, F7DNS0_MONDO, FMO5, H9H7D8_MONDO, LOC100024614, F6XDV0_MONDO, K7E1K6_MONDO, TVP23A, PECR, NEXMIF, RHBDL2, ENSMODP00000047945, ISOC1, LOC100013050, PTRH2, ENSMODP00000052060, KLHDC10, LOC100017088, EPHX4, FMO1
Flavin monooxygenase-like, and Partial AB-hydrolase lipase domain: LOC100617961, LOC100023529, LOC100020065, FMO3, LOC100020127, FMO2, F7EWE6_MONDO, LOC100020188, LOC100020223, LOC100020912, F7E7P9_MONDO, H9H7D8_MONDO, LOC100024614, F6XDV0_MONDO, K7E1K6_MONDO, RHBDL2, ENSMODP00000047945, LOC100013050, ENSMODP00000052060, LOC100017088, FMO1
NADPH oxidation, and Partial alpha/beta-hydrolase lipase region: LOC100617961, LOC100020065, FMO3, LOC100020127, FMO2, LOC100020912, F7E7P9_MONDO, H9H7D8_MONDO, LOC100024614, K7E1K6_MONDO, RHBDL2, ENSMODP00000047945, LOC100017088
Microsome, and Alpha/beta hydrolase fold-3: LOC100020065, FMO3, LOC100020912, ENSMODP00000047945, LOC100017088
Flavin monooxygenase FMO, and Lipase, GDXG, putative serine active site: LOC100023529, F7EWE6_MONDO, LOC100020188, LOC100020223, F6XDV0_MONDO, LOC100013050, ENSMODP00000052060, FMO1
Mixed, incl. Ether hydrolase activity, and Phytol metabolic process: F7GDE7_MONDO, TVP23A, PECR, NEXMIF, ISOC1, PTRH2, KLHDC10, EPHX4
Mixed, incl. Lipase-like, and Thioesterase: FAM135B, F6X4K4_MONDO, LIPM, FAM135A, LOC100021431, ENSMODP00000048935, FAM177B
